PlantSEED subsystem: Purine salvage

Organism: Linum usitatissimum. PlantSEED functional roles with their genes and reactions; genes were assigned by protein similarity to curated Arabidopsis enzymes.

Adenosine kinase (EC 2.7.1.20)
  genes: Lus10009220, Lus10023532, Lus10040417, Lus10023021, Lus10023197
  ATP + Adenosine <=> ADP + AMP + H+
Adenine phosphoribosyltransferase (EC 2.4.2.7)
  genes: Lus10004344, Lus10018695, Lus10007757
  PPi + AMP <=> PRPP + Adenine
Guanine phosphoribosyltransferase (EC 2.4.2.8)
  genes: Lus10023627, Lus10024262
  PPi + GMP <=> PRPP + Guanine
Adenosine nucleosidase (EC 3.2.2.7)
  genes: Lus10012778, Lus10033998, Lus10003251, Lus10035601
  H2O + Adenosine => Adenine + beta-D-Ribofuranose

Class: Nucleic acids

MetaCyc pathways covered: guanine and guanosine salvage II; adenine and adenosine salvage II; adenine and adenosine salvage VI